A KEGG organism pathway
Organism: Salinicoccus bachuensis (Prokaryotes > Bacteria > Bacilli > Salinicoccus)
The steps and any description are KEGG's general ones. This genome's genes are matched to them by orthology.
Only part of this genome's gene assignments is listed here.

Reaction sequence 1 (genes listed for only part of it):
Step 1: D-Fructose 6-phosphate => D-Glucosamine 6-phosphate. L-Glutamine + D-Fructose 6-phosphate <=> L-Glutamate + D-Glucosamine 6-phosphate (R00768, EC 2.6.1.16). Catalysed by glutamine---fructose-6-phosphate transaminase (isomerizing): glmS (RQP18_01495).
Step 2: D-Glucosamine 6-phosphate <=> alpha-D-Glucosamine 1-phosphate. alpha-D-Glucosamine 1-phosphate <=> D-Glucosamine 6-phosphate (R02060, EC 5.4.2.10). Catalysed by phosphoglucosamine mutase: glmM (RQP18_01490).
Step 3: alpha-D-Glucosamine 1-phosphate => N-Acetyl-alpha-D-glucosamine 1-phosphate. Acetyl-CoA + alpha-D-Glucosamine 1-phosphate <=> CoA + N-Acetyl-alpha-D-glucosamine 1-phosphate (R05332, EC 2.3.1.157). Catalysed by bifunctional UDP-N-acetylglucosamine pyrophosphorylase / glucosamine-1-phosphate N-acetyltransferase: glmU (RQP18_12855).
Step 4: N-Acetyl-alpha-D-glucosamine 1-phosphate => UDP-N-acetyl-alpha-D-glucosamine. UTP + N-Acetyl-alpha-D-glucosamine 1-phosphate <=> Diphosphate + UDP-N-acetyl-alpha-D-glucosamine (R00416, EC 2.7.7.23). Catalysed by bifunctional UDP-N-acetylglucosamine pyrophosphorylase / glucosamine-1-phosphate N-acetyltransferase: glmU.
Step 5: UDP-N-acetyl-alpha-D-glucosamine => UDP-N-acetyl-3-(1-carboxyvinyl)-D-glucosamine. Reaction R00660.
Step 6: UDP-N-acetyl-3-(1-carboxyvinyl)-D-glucosamine => UDP-N-acetylmuramate. UDP-N-acetylmuramate + NAD+ <=> UDP-N-acetyl-3-(1-carboxyvinyl)-D-glucosamine + NADH + H+ (R03191, EC 1.3.1.98). Catalysed by UDP-N-acetylmuramate dehydrogenase: murB (RQP18_02070). Alternatively: UDP-N-acetylmuramate + NADP+ <=> UDP-N-acetyl-3-(1-carboxyvinyl)-D-glucosamine + NADPH + H+ (R03192, EC 1.3.1.98). Catalysed by UDP-N-acetylmuramate dehydrogenase: murB.

Further reactions:
* D-Glucose 1-phosphate <=> UDP-glucose. UTP + D-Glucose 1-phosphate <=> Diphosphate + UDP-glucose (R00289, EC 2.7.7.9). Catalysed by UTP--glucose-1-phosphate uridylyltransferase: galU (RQP18_03070).
* UDP-N-acetyl-alpha-D-glucosamine <=> UDP-N-acetyl-D-mannosamine (R00420, EC 5.1.3.14). Catalysed by UDP-N-acetylglucosamine 2-epimerase (non-hydrolysing): wecB (RQP18_10730).
* N-Acetyl-D-glucosamine 6-phosphate => D-Glucosamine 6-phosphate. N-Acetyl-D-glucosamine 6-phosphate + H2O <=> D-Glucosamine 6-phosphate + Acetate (R02059, EC 3.5.1.25). Catalysed by N-acetylglucosamine-6-phosphate deacetylase: nagA (RQP18_09350).
* N-Acetyl-D-glucosamine => N-Acetyl-D-glucosamine 6-phosphate. Protein N(pi)-phospho-L-histidine + N-Acetyl-D-glucosamine <=> Protein histidine + N-Acetyl-D-glucosamine 6-phosphate (R05199, EC 2.7.1.193). Catalysed by N-acetylglucosamine PTS system EIICBA or EIICB component: nagE (RQP18_09345).
* D-Glucose 1-phosphate <=> ADP-glucose. ATP + D-Glucose 1-phosphate <=> Diphosphate + ADP-glucose (R00948, EC 2.7.7.27). Catalysed by glucose-1-phosphate adenylyltransferase: glgD (RQP18_04860).
* UDP-glucose => UDP-6-sulfoquinovose. UDP-glucose + Sulfite <=> UDP-6-sulfoquinovose + H2O (R05775, EC 3.13.1.1). Catalysed by UDP-sulfoquinovose synthase: RQP18_01360.
* D-Glucose => alpha-D-Glucose 6-phosphate. Protein N(pi)-phospho-L-histidine + D-Glucose <=> Protein histidine + alpha-D-Glucose 6-phosphate (R02738, EC 2.7.1.199). Catalysed by glucose PTS system EIICBA or EIICB component: ptsG (RQP18_11145).

The pathway described above: Amino sugar and nucleotide sugar metabolism - Salinicoccus bachuensis
KEGG pathway sbah00520
Class: Metabolism > Glycan biosynthesis and metabolism

Modules complete in this genome:
* UDP-Glc biosynthesis, Glc => UDP-Glc (M00549)
* UDP-GlcNAc biosynthesis, prokaryotes, Fru-6P => UDP-GlcNAc (M00909)
* UDP-MurNAc biosynthesis, Fru-6P => UDP-MurNAc (M00995)
